Organism: Bradyrhizobium jicamae. Proteins placed by automatic annotation (unreviewed entries).

Member: molybdopterin synthase (EC 2.8.1.12). Genes: CQ12_20485 (A0A0R3LKV0)
  2 [molybdopterin-synthase sulfur-carrier protein]-C-terminal-Gly-aminoethanethioate + cyclic pyranopterin phosphate + H2O = molybdopterin + 2 [molybdopterin-synthase sulfur-carrier protein]-C-terminal Gly-Gly + 2 H(+) [RHEA:26333]
Member: molybdopterin molybdotransferase (EC 2.10.1.1). Genes: CQ12_37665 (A0A0R3L5P4), CQ12_08195 (A0A0R3LMH3), CQ12_08240 (A0A0R3LMH5), CQ12_08235 (A0A0R3LMM9)
  adenylyl-molybdopterin + molybdate = Mo-molybdopterin + AMP + H(+) [RHEA:35047]
Member: GTP 3',8-cyclase (EC 4.1.99.22). Genes: moaA (CQ12_09430, A0A0R3LZC1)
  GTP + AH2 + S-adenosyl-L-methionine = (8S)-3',8-cyclo-7,8-dihydroguanosine 5'-triphosphate + 5'-deoxyadenosine + L-methionine + A + H(+) [RHEA:49576]
Member: cyclic pyranopterin monophosphate synthase (EC 4.6.1.17). Genes: moaC (CQ12_21830, A0A0R3M0M6)
  (8S)-3',8-cyclo-7,8-dihydroguanosine 5'-triphosphate = cyclic pyranopterin phosphate + diphosphate [RHEA:49580]
Other members. Genes: CQ12_36050 (A0A0R3KLF2)

Pathway: molybdopterin biosynthesis (cofactor biosynthesis) in Bradyrhizobium jicamae.
